Clusters of the STRING functional association network
Organism: Zea mays

SANT domain: MYBR100, A0A1D6HG67, A0A1D6IRH3, A0A1D6LQ20, A0A1D6MHP7, A0A1D6MIE7, LOC100381732, A0A1D6NX52, MYBR86, A0A1D6Q754, MYBR21, MYBR32, C0P353_MAIZE, K7UGF1_MAIZE, K7V5I7_MAIZE, K7V932_MAIZE
SANT domain: A0A1D6LQ20, A0A1D6MHP7, A0A1D6NX52, A0A1D6Q754, C0P353_MAIZE, K7V5I7_MAIZE
Mixed, incl. Transcription factor DIVARICATA-like, and Cold-regulated 413 protein: MYBR100, A0A1D6IRH3, A0A1D6MIE7, MYBR21, MYBR32, K7UGF1_MAIZE
Mixed, incl. DNA polymerase A, and Transcription activator GLK1/2-like: A0A1D6FCC0, LOC100194332, A0A1D6IZ69, A0A1D6JFD6, A0A1D6K782, K7VE71_MAIZE, Glk1
Transcription factor DIVARICATA-like, and CRAL/TRIO domain: MYBR76, A0A1D6FP50, A0A1D6HUQ6, A0A1D6IAR3, MYBR95, K7TIK5_MAIZE
Negative regulation of circadian rhythm, and SANT domain: LOC100279070, A0A1D6JM27, A0A1D6ML54, A0A1D6PKX5, B4FDA5_MAIZE, Si606002e05
tRNA 3-terminal CCA addition, and Polyribonucleotide nucleotidyltransferase: A0A1D6GTN3, A0A1D6LI31, LOC103630654, A0A1D6NZV3, A0A1D6P7X1, A0A1D6QDL6
Mixed, incl. Negative regulation of protein depolymerization, and Microtubule-associated protein, MAP65/Ase1/PRC1: LOC100276239, LOC103645980, LOC103646242, A0A1D6E8P9, LOC103646448, Cl14903_1, A0A1D6EXH2, A0A1D6F1V2, A0A1D6F2Q5, A0A1D6FMA1, Pco098137, A0A1D6GRB5, A0A1D6GSR6, A0A1D6HEU8, A0A1D6HPB1, A0A1D6HRL1, LOC103631979, A0A1D6I6Q5, A0A1D6IE07, A0A1D6J8G9, A0A1D6J9Y7, A0A1D6JDL4, LOC100281186, A0A1D6K8W9, A0A1D6K9J7, A0A1D6KCG5, A0A1D6KVC3, A0A1D6LK61, A0A1D6M6A4, A0A1D6MXL1, A0A1D6NFB7, Pco117250, A0A1D6NRK8, A0A1D6NSE7, A0A1D6P5E8, A0A1D6PPW8, A0A1D6Q6A5, A0A1D6QEB5, A0A1D6QEB6, A0A1Q1CV78, B4F869_MAIZE, B4F9Z5_MAIZE, Pco071536, B4FRL7_MAIZE, B4FTP9_MAIZE, B4FV80_MAIZE, Pco076711, B6SKP8_MAIZE, B6STW3_MAIZE, B6T1R3_MAIZE, B6TD48_MAIZE, B6TNC0_MAIZE, Cl37545_1, C0PHK6_MAIZE, C4J529_MAIZE, P4H4, K7U7E1_MAIZE, K7VI02_MAIZE, p5cr
Mixed, incl. Negative regulation of protein depolymerization, and Microtubule-associated protein, MAP65/Ase1/PRC1: LOC103645980, LOC103646242, A0A1D6E8P9, LOC103646448, Cl14903_1, A0A1D6EXH2, A0A1D6F1V2, A0A1D6F2Q5, A0A1D6FMA1, Pco098137, A0A1D6GRB5, A0A1D6GSR6, A0A1D6HEU8, A0A1D6HPB1, LOC103631979, A0A1D6I6Q5, A0A1D6IE07, A0A1D6J8G9, A0A1D6J9Y7, A0A1D6JDL4, LOC100281186, A0A1D6K8W9, A0A1D6K9J7, A0A1D6KCG5, A0A1D6KVC3, A0A1D6LK61, A0A1D6NFB7, Pco117250, A0A1D6NRK8, A0A1D6NSE7, A0A1D6P5E8, A0A1D6PPW8, A0A1D6Q6A5, A0A1D6QEB5, A0A1D6QEB6, A0A1Q1CV78, B4F869_MAIZE, B4F9Z5_MAIZE, Pco071536, B4FRL7_MAIZE, B4FTP9_MAIZE, B4FV80_MAIZE, Pco076711, B6SKP8_MAIZE, B6STW3_MAIZE, B6T1R3_MAIZE, B6TD48_MAIZE, B6TNC0_MAIZE, Cl37545_1, C0PHK6_MAIZE, P4H4, K7U7E1_MAIZE, K7VI02_MAIZE, p5cr
Mixed, incl. Microtubule-associated protein, MAP65/Ase1/PRC1, and Prolyl 4-hydroxylase: LOC103645980, LOC103646448, Cl14903_1, A0A1D6EXH2, A0A1D6F1V2, Pco098137, A0A1D6GRB5, A0A1D6GSR6, A0A1D6HEU8, A0A1D6IE07, LOC100281186, A0A1D6K8W9, A0A1D6K9J7, A0A1D6KCG5, A0A1D6KVC3, A0A1D6LK61, A0A1D6NFB7, Pco117250, A0A1D6P5E8, A0A1D6Q6A5, A0A1Q1CV78, B4F869_MAIZE, Pco071536, B4FRL7_MAIZE, B4FV80_MAIZE, B6SKP8_MAIZE, B6STW3_MAIZE, B6TD48_MAIZE, C0PHK6_MAIZE, P4H4, K7VI02_MAIZE, p5cr
Mixed, incl. Microtubule associated protein (MAP65/ASE1 family), and Gelsolin homology domain: A0A1D6EXH2, A0A1D6F1V2, Pco098137, A0A1D6GRB5, A0A1D6GSR6, A0A1D6HEU8, A0A1D6IE07, A0A1D6K8W9, A0A1D6KCG5, A0A1D6NFB7, Pco117250, A0A1D6P5E8, A0A1D6Q6A5, A0A1Q1CV78, B4FV80_MAIZE, B6SKP8_MAIZE, C0PHK6_MAIZE
Mixed, incl. Gelsolin homology domain, and Microtubule associated protein (MAP65/ASE1 family): A0A1D6EXH2, A0A1D6F1V2, A0A1D6GSR6, A0A1D6HEU8, A0A1D6IE07, A0A1D6K8W9, A0A1D6KCG5, A0A1D6NFB7, Pco117250, A0A1D6Q6A5, B4FV80_MAIZE, B6SKP8_MAIZE
Mixed, incl. Dienelactone hydrolase, and HAD-superfamily hydrolase, subfamily IG, 5-nucleotidase: A0A1D6GSR6, A0A1D6HEU8, A0A1D6K8W9, A0A1D6NFB7, Pco117250, B4FV80_MAIZE
Microtubule associated protein (MAP65/ASE1 family), and Villin headpiece domain: Pco098137, A0A1D6GRB5, A0A1D6P5E8, A0A1Q1CV78, C0PHK6_MAIZE
Mixed, incl. Prolyl 4-hydroxylase, and Proline catabolism: LOC103646448, Cl14903_1, LOC100281186, A0A1D6KVC3, B4F869_MAIZE, Pco071536, B4FRL7_MAIZE, B6STW3_MAIZE, B6TD48_MAIZE, P4H4, p5cr
Mixed, incl. Proline catabolism, and Proline iminopeptidase: Cl14903_1, LOC100281186, B4F869_MAIZE, P4H4, p5cr
ShKT domain, and Galactosylgalactosylxylosylprotein 3-beta-glucuronosyltransferase activity: LOC103646448, A0A1D6KVC3, Pco071536, B4FRL7_MAIZE, B6STW3_MAIZE
Mixed, incl. NudC family, and WPP domain-interacting protein 1/2/3: LOC103646242, A0A1D6E8P9, A0A1D6F2Q5, A0A1D6FMA1, A0A1D6HPB1, LOC103631979, A0A1D6I6Q5, A0A1D6J8G9, A0A1D6J9Y7, A0A1D6JDL4, A0A1D6NRK8, A0A1D6NSE7, A0A1D6PPW8, A0A1D6QEB5, A0A1D6QEB6, B4F9Z5_MAIZE, B4FTP9_MAIZE, Pco076711, B6T1R3_MAIZE, B6TNC0_MAIZE, Cl37545_1, K7U7E1_MAIZE
Mixed, incl. WPP domain-interacting protein 1/2/3, and Glycolipid binding: A0A1D6E8P9, A0A1D6I6Q5, A0A1D6J8G9, A0A1D6JDL4, A0A1D6NSE7, A0A1D6QEB5, A0A1D6QEB6, B4F9Z5_MAIZE, Pco076711, B6TNC0_MAIZE, Cl37545_1, K7U7E1_MAIZE
WPP domain-interacting protein 1/2/3, and Glycolipid binding: A0A1D6E8P9, A0A1D6I6Q5, A0A1D6QEB5, B4F9Z5_MAIZE, Pco076711
NudC family, and Negative regulation of microtubule depolymerization: LOC103646242, A0A1D6F2Q5, A0A1D6FMA1, A0A1D6HPB1, LOC103631979, A0A1D6J9Y7, A0A1D6NRK8, A0A1D6PPW8, B4FTP9_MAIZE, B6T1R3_MAIZE
NudC family, and Negative regulation of microtubule depolymerization: A0A1D6FMA1, A0A1D6HPB1, A0A1D6J9Y7, B4FTP9_MAIZE, B6T1R3_MAIZE
HD-associated domain, and STING mediated induction of host immune responses: Cl23743_1b, A0A1D6FCM9, A0A1D6FZJ9, LOC103649905, Cl8740_1a
Mixed, incl. Microtubule-associated protein 70, and O-acetyltransferase activity: A0A1D6EE48, A0A1D6EKW5, A0A1D6EUC3, A0A1D6EUC7, LOC103626529, LOC103626763, LOC111589328, A0A1D6JTA0, LOC103642932, B4FLL0_MAIZE, B4FVH0_MAIZE, C0HFF2_MAIZE, C0P2F3_MAIZE, Cl17753_1, IDP669
O-acetyltransferase activity, and Vesicle fusion: A0A1D6EKW5, LOC103626529, LOC111589328, B4FLL0_MAIZE, C0HFF2_MAIZE
Mixed, incl. Microtubule-associated protein 70, and Microtubule associated protein (MAP65/ASE1 family): A0A1D6JTA0, LOC103642932, B4FVH0_MAIZE, C0P2F3_MAIZE, Cl17753_1, IDP669
Mixed, incl. Notch signaling pathway, and Transcription factor VOZ1/VOZ2: EREB158, A0A1D6E0F1, A0A1D6E7L5, Cl3093_1(521), A0A1D6FHR1, A0A1D6G9X4, Si605039f08, A0A1D6GMZ7, A0A1D6GUF8, A0A1D6H503, LOC103627472, A0A1D6HEN6, A0A1D6HTC3, A0A1D6IJP1, A0A1D6IP14, A0A1D6IV87, A0A1D6IW80, A0A1D6IYX4, LOC109943418, A0A1D6KAQ7, IDP295, A0A1D6KR14, A0A1D6KRE0, A0A1D6LGA9, A0A1D6LHM1, A0A1D6LI71, A0A1D6LPZ6, A0A1D6M5G1, A0A1D6M7D0, A0A1D6MC95, A0A1D6MUN7, LOC103650566, A0A1D6N3D4, A0A1D6N9I2, A0A1D6NCN8, A0A1D6NEB5, A0A1D6NY23, A0A1D6P084, A0A1D6P7H6, A0A1Q1BST7, SINA2, B4FBN1_MAIZE, B4FNH3_MAIZE, B4FPD1_MAIZE, B4FR91_MAIZE, EREB93, B6SNA1_MAIZE, B6T236_MAIZE, Csu454(gst), B6T9S0_MAIZE, B6TCG9_MAIZE, B6TUK7_MAIZE, Pco111657a, B6UIC1_MAIZE, C0HFY5_MAIZE, C0PF34_MAIZE, K7UJ87_MAIZE, K7UKL4_MAIZE
Mixed, incl. Notch signaling pathway, and Transcription factor VOZ1/VOZ2: EREB158, A0A1D6E0F1, A0A1D6E7L5, Cl3093_1(521), A0A1D6FHR1, Si605039f08, A0A1D6H503, LOC103627472, A0A1D6HEN6, A0A1D6IJP1, A0A1D6IV87, A0A1D6IW80, LOC109943418, A0A1D6KAQ7, A0A1D6KRE0, A0A1D6LGA9, A0A1D6LHM1, A0A1D6LI71, A0A1D6LPZ6, A0A1D6M5G1, A0A1D6M7D0, A0A1D6MC95, A0A1D6MUN7, A0A1D6NCN8, A0A1D6NEB5, A0A1D6NY23, A0A1D6P084, A0A1D6P7H6, A0A1Q1BST7, B4FBN1_MAIZE, B4FNH3_MAIZE, B4FPD1_MAIZE, B4FR91_MAIZE, EREB93, B6SNA1_MAIZE, B6T236_MAIZE, Csu454(gst), B6T9S0_MAIZE, B6TCG9_MAIZE, B6TUK7_MAIZE, B6UIC1_MAIZE, C0PF34_MAIZE, K7UJ87_MAIZE
Mixed, incl. Transcription factor VOZ1/VOZ2, and Negative regulation of cell growth: EREB158, A0A1D6E0F1, A0A1D6E7L5, LOC103627472, A0A1D6IJP1, A0A1D6IV87, LOC109943418, A0A1D6KAQ7, A0A1D6LGA9, A0A1D6LPZ6, A0A1D6M7D0, A0A1D6MUN7, A0A1D6NCN8, A0A1D6NEB5, A0A1D6NY23, A0A1D6P7H6, B4FBN1_MAIZE, B4FPD1_MAIZE, B4FR91_MAIZE, EREB93, B6SNA1_MAIZE, Csu454(gst), B6T9S0_MAIZE, B6UIC1_MAIZE, C0PF34_MAIZE
Transcription factor VOZ1/VOZ2, and DNA-binding domain in plant proteins such as APETALA2 and EREBPs: EREB158, A0A1D6E7L5, A0A1D6IJP1, A0A1D6KAQ7, A0A1D6LGA9, A0A1D6M7D0, A0A1D6MUN7, A0A1D6NEB5, A0A1D6NY23, A0A1D6P7H6, EREB93
Transcription factor VOZ1/VOZ2, and Plant-type secondary cell wall biogenesis: A0A1D6IJP1, A0A1D6M7D0, A0A1D6NEB5, A0A1D6NY23, A0A1D6P7H6, EREB93
Mixed, incl. Thioredoxin-like domain, and Chaperonin 10 Kd subunit: A0A1D6E0F1, LOC109943418, B4FBN1_MAIZE, B6SNA1_MAIZE, B6T9S0_MAIZE, B6UIC1_MAIZE, C0PF34_MAIZE
Notch signaling pathway, and Cilium movement: Cl3093_1(521), A0A1D6FHR1, Si605039f08, A0A1D6H503, A0A1D6HEN6, A0A1D6IW80, A0A1D6KRE0, A0A1D6LHM1, A0A1D6LI71, A0A1D6M5G1, A0A1D6MC95, A0A1D6P084, A0A1Q1BST7, B4FNH3_MAIZE, B6T236_MAIZE, B6TCG9_MAIZE, B6TUK7_MAIZE, K7UJ87_MAIZE
Cilium movement, and Nicastrin, small lobe: A0A1D6FHR1, A0A1D6HEN6, A0A1D6KRE0, A0A1D6MC95, A0A1D6P084, A0A1Q1BST7
Notch signaling pathway: Si605039f08, A0A1D6H503, A0A1D6M5G1, B6TCG9_MAIZE, B6TUK7_MAIZE, K7UJ87_MAIZE
Mixed, incl. Regulation of membrane tubulation, and Borate transport: A0A1D6GMZ7, A0A1D6HTC3, A0A1D6IP14, A0A1D6IYX4, IDP295, A0A1D6KR14, LOC103650566, A0A1D6N3D4, SINA2, Pco111657a, C0HFY5_MAIZE, K7UKL4_MAIZE
Regulation of membrane tubulation, and Regulation of autophagosome assembly: A0A1D6GMZ7, A0A1D6IYX4, IDP295, LOC103650566, A0A1D6N3D4, SINA2, K7UKL4_MAIZE
Borate transport, and Potassium channel: A0A1D6HTC3, A0A1D6IP14, A0A1D6KR14, Pco111657a, C0HFY5_MAIZE
Mixed, incl. CTP synthase, and Rust resistance kinase Lr10: A0A1D6F505, A0A1D6FD32, A0A1D6FE13, LOC103634840, A0A1D6FZE0, LOC100281709, A0A1D6G2M9, A0A1D6J375, Krp4, A0A1D6LIY8, LOC100194241, GRMZM2G467671, A0A1D6MLT8, A0A1D6MLU0, A0A1D6MXC5, A0A1D6NH72, A0A1D6NMD0, A0A1D6QMF9, B4F8I1_MAIZE, B4FIZ3_MAIZE, B4FJD8_MAIZE, B4FNK3_MAIZE, Pco096371, B6SUS3_MAIZE, B6T7H3_MAIZE, B6U4G1_MAIZE, B7ZYL6_MAIZE, C0HDP7_MAIZE, C0P3L7_MAIZE, C0PIA5_MAIZE, C4IY29_MAIZE, C4J0J8_MAIZE, Umc1385
CTP synthase, and Rust resistance kinase Lr10: A0A1D6FD32, A0A1D6FE13, A0A1D6FZE0, LOC100281709, A0A1D6G2M9, A0A1D6J375, A0A1D6LIY8, LOC100194241, GRMZM2G467671, A0A1D6MLT8, A0A1D6MLU0, A0A1D6MXC5, A0A1D6NH72, A0A1D6NMD0, B4F8I1_MAIZE, B4FIZ3_MAIZE, B4FJD8_MAIZE, B4FNK3_MAIZE, Pco096371, B6T7H3_MAIZE, C0HDP7_MAIZE, C0P3L7_MAIZE, Umc1385
